A KEGG organism pathway
Organism: Caballeronia cordobensis (Prokaryotes > Bacteria > Betaproteobacteria > Caballeronia)
The steps and any description are KEGG's general ones. This genome's genes are matched to them by orthology.

Genes
BRPE67_ACDS11230: peptidase M15D vanX D-ala-D-ala dipeptidase [K08641; EC 3.4.13.22]
ddl (BRPE67_ACDS23630): D-alanine--D-alanine ligase [K01921; EC 6.3.2.4]
BRPE67_DCDS02030: alanine racemase [K01775; EC 5.1.1.1]
BRPE67_ACDS10720: alanine racemase [K01775; EC 5.1.1.1]
BRPE67_ACDS23690: UDP-N-acetylmuramoyl-tripeptide--D-alanyl-D-alanine ligase [K01929; EC 6.3.2.10]
mraY (BRPE67_ACDS23680): phospho-N-acetylmuramoyl-pentapeptide-transferase [K01000; EC 2.7.8.13]
murG (BRPE67_ACDS23650): UDP-N-acetylglucosamine--N-acetylmuramyl-(pentapeptide) pyrophosphoryl-undecaprenol N-acetylglucosamine transferase [K02563; EC 2.4.1.227]

Name of this pathway: Vancomycin resistance - Caballeronia cordobensis
KEGG pathway bue01502
Class: Human Diseases > Drug resistance: antimicrobial

Vancomycin (VCM) is a glycopeptide antibiotic agent that inhibits the synthesis of peptidolgycan in the production of bacterial cell walls. It is active in most Gram-positive bacteria and acts by binding to the D-Ala-D-Ala C-terminus of pentapeptide, thus blocking the addition of subunits to the peptidoglycan backbone. The resistance to VCM was first described among enterococci in the late 1980s in Europe. Subsequently, vancomycin-resistant enteococci (VRE) have been observed in many countries. The genes encoding resistance are carried on plasmids that can tranfer themselves from cell to cell and on tranponsons that can jump from plamids to the chromosome. Up to now, at least six resistance operon types are characterized, namely VanA, VanB, VanC, VanD, VanE and VanG. The VanA and VanB operons are detected on plasmids or in the chromosome, whereas the rest are found in the chromosome. In addition, Streptomyces, which is non-pathogenic, non-glycopeptide-producing actinomycete, also shows high-level resistance to VCM. In Streptomyces, novel genes (vanK and vanJ) are characterized with no counterparts found in the resistance clusters of pathogenic bacteria. The expression of vancomycin resistance pathway is induced by the VanS-VanR two component system, and D-Ala-D-Lac or D-Ala-D-Ser dipsipeptides are formed in place of D-Ala-D-Ala dipeptide. Thus, VCM cannot bind to pentadepsipeptide[D-Lac] or pentadepsipeptide[D-Ser]. The D-Ala-D-Lac variation shows high levels of resistance to VCM, especially in VanA type, wheras the D-Ala-D-Ser variation shows low levels of resistance. The modified pepidoglycan can interact with cross-linking enzymes (PBPs), thus cell wall is successfully formed.
